FAD biosynthesis in Pampusana beccarii

Class: Cofactor biosynthesis. Proteins placed by automatic annotation (unreviewed entries).

Sub-pathway: FAD from FMN
Step 1 of 1: FAD synthase (EC 2.7.7.2). Genes: Flad1 (ALOBEC_R12456, A0A7L4FGT3)
  FMN + ATP + H(+) = FAD + diphosphate [RHEA:17237]
